Multi-process regulation > circadian clock system > transcriptional coregulator (CSU4) of CCA1 activity
Beta vulgaris subsp. vulgaris, MapMan bin assignment (MapMan store resource 534)

Identifier: 27.1.2
Parent bin: Multi-process regulation > circadian clock system

Genes assigned to this bin (1):
- bv5_110400_curo
